# Protein biosynthesis > translation initiation > mRNA loading > eIF4F mRNA unwinding complex

Organism: Olea europaea
Source: MapMan bin assignment (PLAZA 5.0)

Protein biosynthesis > translation initiation > mRNA loading > eIF4F mRNA unwinding complex > component eIF4E (2):
- Oeu046831.1
- Oeu040945.1

Protein biosynthesis > translation initiation > mRNA loading > eIF4F mRNA unwinding complex > component eIF4G (5):
Oeu034852.1, Oeu012021.1, Oeu012019.1, Oeu037423.1, Oeu024396.1

Identifier: 17.4.2.3
Parent bin: Protein biosynthesis > translation initiation > mRNA loading
Child terms with annotated genes: Protein biosynthesis > translation initiation > mRNA loading > eIF4F mRNA unwinding complex > component eIF4E (2); Protein biosynthesis > translation initiation > mRNA loading > eIF4F mRNA unwinding complex > component eIF4G (5)
